DNA replication - Cytobacillus pseudoceanisediminis
KEGG pathway cpss03030
Organism: Cytobacillus pseudoceanisediminis (Prokaryotes > Bacteria > Bacilli > Cytobacillus)
The steps and any description are KEGG's general ones. This genome's genes are matched to them by orthology.
Only part of this genome's gene assignments is listed here.
Class: Genetic Information Processing > Replication and repair

[Genes]
* ligA (M5V91_20295): DNA ligase (NAD+) [K01972; EC 6.5.1.2]
* dnaB (M5V91_22325): replicative DNA helicase [K02314; EC 5.6.2.3]
* dnaG (M5V91_00265): DNA primase [K02316; EC 2.7.7.101]
* dnaN (M5V91_03655): DNA polymerase III subunit beta [K02338; EC 2.7.7.7]
* dnaN (M5V91_22205): DNA polymerase III subunit beta [K02338; EC 2.7.7.7]
* dnaN (M5V91_28125): DNA polymerase III subunit beta [K02338; EC 2.7.7.7]
* holA (M5V91_00085): DNA polymerase III subunit delta [K02340; EC 2.7.7.7]
* holB (M5V91_22005): DNA polymerase III subunit delta' [K02341; EC 2.7.7.7]
* M5V91_13560: exonuclease domain-containing protein [K02342; EC 2.7.7.7]
* M5V91_16765: exonuclease domain-containing protein [K02342; EC 2.7.7.7]
* dnaX (M5V91_22080): DNA polymerase III subunit gamma/tau [K02343; EC 2.7.7.7]
